Ascorbate and aldarate metabolism in unclassified Erysipelotrichaceae (metagenomic species pangenome msp_0973)
Subsystem of Gut microbiome atlas model msp_0973, a genome-scale metabolic model of unclassified Erysipelotrichaceae (metagenomic species pangenome msp_0973). It holds 4 reactions.
The model file names no subsystems; reactions are grouped by the subsystem or pathway that their identifiers have in BiGG, VMH, KEGG or MetaCyc, so a group may be only a fragment of its pathway.

reaction | equation | compartment | EC | gene rule | PMID
rxn02100: L-Gulono-1,4-lactone lactonohydrolase | H2O + L-Gulonolactone -> H+ + Gulonate | cytosol | 3.1.1.17, 3.1.1.25 | - | -
rxn03275: L-Dehydroascorbate lactonohydrolase | H2O + Dehydroascorbate -> H+ + 2,3-Dioxo-L-gulonate | cytosol | 3.1.1.17 | - | -
rxn07489 | H2O + L-Galactose 1-phosphate -> Phosphate + H+ + L-Galactose | cytosol | 3.1.3.- | - | -
rxn07492: L-ascorbate 6-phosphate lactonase | H2O + L-Ascorbate 6-phosphate -> 3-keto-L-gulonate-6-phosphate | cytosol | 3.1.1.- | - | -